Solute transport > carrier-mediated transport > anion channel / anion:proton antiporter (CLC)
Petunia axillaris, MapMan bin assignment (PLAZA 5.0)

Identifier: 24.2.15
Parent bin: Solute transport > carrier-mediated transport

Genes assigned to this bin (10):
Peaxi162Scf00000g01611, Peaxi162Scf00420g00565, Peaxi162Scf00437g00326, Peaxi162Scf00232g00089, Peaxi162Scf00152g00164, Peaxi162Scf00088g01023, Peaxi162Scf00692g00522, Peaxi162Scf00881g00239, Peaxi162Scf00011g00173, Peaxi162Scf00362g00151
